Lipid IV(A) biosynthesis in Helicobacter canis NCTC 12740

Class: Glycolipid biosynthesis. Proteins placed by automatic annotation (unreviewed entries).

Sub-pathway: lipid IV(A) from (3R)-3-hydroxytetradecanoyl-[acyl-carrier-protein] and UDP-N-acetyl-alpha-D-glucosamine
Step 1 of 6: acyl-[acyl-carrier-protein]--UDP-N-acetylglucosamine O-acyltransferase (EC 2.3.1.129). Genes: lpxA (HMPREF2087_00749, V8CL49)
  a (3R)-hydroxyacyl-[ACP] + UDP-N-acetyl-alpha-D-glucosamine = a UDP-3-O-[(3R)-3-hydroxyacyl]-N-acetyl-alpha-D-glucosamine + holo-[ACP] [RHEA:67812]
Step 2 of 6: UDP-3-O-acyl-N-acetylglucosamine deacetylase (EC 3.5.1.108). Genes: lpxC (HMPREF2087_00350, V8CK34)
  a UDP-3-O-[(3R)-3-hydroxyacyl]-N-acetyl-alpha-D-glucosamine + H2O = a UDP-3-O-[(3R)-3-hydroxyacyl]-alpha-D-glucosamine + acetate [RHEA:67816]
Step 6 of 6: tetraacyldisaccharide 4'-kinase (EC 2.7.1.130). Genes: lpxK (HMPREF2087_01808, V8CG61)
  a lipid A disaccharide + ATP = a lipid IVA + ADP + H(+) [RHEA:67840]
